UMP biosynthesis via salvage pathway in Roseovarius azorensis

Class: Pyrimidine metabolism. Proteins placed by automatic annotation (unreviewed entries).

Sub-pathway: UMP from uracil
Step 1 of 1: uracil phosphoribosyltransferase (EC 2.4.2.9). Genes: upp (SAMN05443999_104184, A0A1H7NNT6)
  UMP + diphosphate = 5-phospho-alpha-D-ribose 1-diphosphate + uracil [RHEA:13017]
